Organism: Micromonospora violae. Proteins placed by automatic annotation (unreviewed entries).

Sub-pathway: 7,8-dihydroneopterin triphosphate from GTP
Step 1 of 1: GTP cyclohydrolase I (EC 3.5.4.16). Genes: folE (EV382_4820, A0A4V2FPP5)
  GTP + H2O = 7,8-dihydroneopterin 3'-triphosphate + formate + H(+) [RHEA:17473]

Pathway: 7,8-dihydroneopterin triphosphate biosynthesis (cofactor biosynthesis) in Micromonospora violae.
